Phospholipid metabolism in Duganella aquatilis

Class: Lipid metabolism. Proteins placed by automatic annotation (unreviewed entries).

Member: acyl phosphate:glycerol-3-phosphate acyltransferase (EC 2.3.1.275). Genes: plsY (GJ698_14260, A0A844CWS5)
  an acyl phosphate + sn-glycerol 3-phosphate = a 1-acyl-sn-glycero-3-phosphate + phosphate [RHEA:34075]
Member: phosphate acyltransferase (EC 2.3.1.274). Genes: plsX (GJ698_08860, A0A844DAL9)
  a fatty acyl-[ACP] + phosphate = an acyl phosphate + holo-[ACP] [RHEA:42292]
